Organism: Beta vulgaris
Source: MapMan bin assignment (PLAZA 5.0)

Genes assigned to this bin (4):
EL10Ac2g04615, EL10Ac7g17039, EL10Ac6g14518, EL10Ac3g05645

MapMan bin: Redox homeostasis > ascorbate-based redox regulation > cyt-b561 electron shuttle hemoprotein (CYBASC)
Identifier: 10.5.5
Parent bin: Redox homeostasis > ascorbate-based redox regulation
